One subsystem of ecModel_batch_improved (Yeast-Species-GEMs, ec_Naumovozyma_castellii_GEM), a genome-scale metabolic model of Naumovozyma castellii: 239 reactions and 98 genes (part 1 of 2).

reaction | equation | compartment | EC | gene rule | PMID
catalase | 2 hydrogen peroxide -> 2 H2O + oxygen | cytoplasm | 1.11.1.6 | G0VFC3_NAUCC | -
cysteine synthase | hydrogen sulfide + O-acetyl-L-serine -> acetate + H+ + L-cysteine | cytoplasm | 2.5.1.47, 2.5.1.49 | G0V6P3_NAUCC | -
acetyl-CoA synthetase (arm) | acetate + ATP + coenzyme A -> pmet_r_0112 | cytoplasm | - | G0V773_NAUCC or NCAS0C03040 [G0VCT4_NAUCC] or NCAS0B03240 [G0VBT2_NAUCC] | -
acetyl-CoA synthetase (No1) | pmet_r_0112 + 4.1708e-06 prot_G0V773 -> acetyl-CoA + AMP + diphosphate | cytoplasm | - | G0V773_NAUCC | -
acetyl-CoA C-acetyltransferase | 2 acetyl-CoA -> acetoacetyl-CoA + coenzyme A | cytoplasm | 2.3.1.9 | G0VCN0_NAUCC | -
acetyl-CoA C-acetyltransferase (reversible) | acetoacetyl-CoA + coenzyme A -> 2 acetyl-CoA | cytoplasm | 2.3.1.9 | G0VCN0_NAUCC | -
malate synthase (arm) | acetyl-CoA + glyoxylate + H2O -> pmet_r_0716 | cytoplasm | - | G0VIA3_NAUCC or G0VES9_NAUCC | -
malate synthase (No1) | pmet_r_0716 + 9.992e-06 prot_G0VIA3 -> (S)-malate + coenzyme A + H+ | cytoplasm | - | G0VIA3_NAUCC | -
fumarase, cytoplasmic (reversible) | (S)-malate -> fumarate + H2O | cytoplasm | 4.2.1.2 | G0VE52_NAUCC | -
fumarase, cytoplasmic | fumarate + H2O -> (S)-malate | cytoplasm | 4.2.1.2 | G0VE52_NAUCC | -
malate dehydrogenase, cytoplasmic (No1) | (S)-malate + NAD + 1.5432e-05 prot_G0VD84 -> H+ + NADH + oxaloacetate | cytoplasm | - | G0VD84_NAUCC | -
phosphoenolpyruvate carboxykinase | ATP + oxaloacetate -> ADP + carbon dioxide + phosphoenolpyruvate | cytoplasm | 4.1.1.49 | G0V5Y5_NAUCC | -
enolase (reversible) | H2O + phosphoenolpyruvate -> 2-phospho-D-glyceric acid | cytoplasm | 4.2.1.11 | NCAS0C05630 [G0VDJ1_NAUCC] or G0VDS4_NAUCC | -
enolase | 2-phospho-D-glyceric acid -> H2O + phosphoenolpyruvate | cytoplasm | 4.2.1.11 | NCAS0C05630 [G0VDJ1_NAUCC] or G0VDS4_NAUCC | -
pyruvate kinase (arm) | ADP + H+ + phosphoenolpyruvate -> pmet_r_0962 | cytoplasm | - | KPYK_NAUCC or NCAS0E02380 [G0VFP1_NAUCC] | -
pyruvate kinase (No1) | pmet_r_0962 + 1.1973e-06 prot_Q875Z9 -> ATP + pyruvate | cytoplasm | - | KPYK_NAUCC | -
pyruvate carboxylase (arm) | ATP + bicarbonate + pyruvate -> pmet_r_0958 | cytoplasm | - | G0VIY0_NAUCC or G0VIY1_NAUCC | -
pyruvate carboxylase (No1) | pmet_r_0958 + 4.6296e-06 prot_G0VIY0 -> ADP + H+ + oxaloacetate + phosphate | cytoplasm | - | G0VIY0_NAUCC | -
aspartate transaminase (reversible) (arm) | L-glutamate + oxaloacetate -> pmet_r_0216_REV | cytoplasm | - | G0V683_NAUCC or G0V6N5_NAUCC | -
aspartate transaminase (reversible) (No1) | 4.8393e-07 prot_G0V683 + pmet_r_0216_REV -> 2-oxoglutarate + L-aspartate | cytoplasm | - | G0V683_NAUCC | -
aspartate transaminase (arm) | 2-oxoglutarate + L-aspartate -> pmet_r_0216 | cytoplasm | - | G0V683_NAUCC or G0V6N5_NAUCC | -
aspartate transaminase (No1) | pmet_r_0216 + 8.6266e-07 prot_G0V683 -> L-glutamate + oxaloacetate | cytoplasm | - | G0V683_NAUCC | -
phosphoserine transaminase (No1) | 3-phospho-hydroxypyruvate + L-glutamate + 1.225e-05 prot_G0VGA6 -> 2-oxoglutarate + 3-phospho-serine | cytoplasm | - | G0VGA6_NAUCC | -
L-erythro-4-hydroxyglutamate:2-oxoglutarate aminotransferase (No1) | 2-oxoglutarate + erythro-4-hydroxy-L-glutamic acid + 8.6266e-07 prot_G0V683 -> 4-hydroxy-2-oxoglutarate + L-glutamate | cytoplasm | - | G0V683_NAUCC | -
phosphoserine phosphatase (L-serine) | 3-phospho-serine + H2O -> L-serine + phosphate | cytoplasm | 3.1.3.3 | G0V744_NAUCC | -
L-serine deaminase | L-serine -> ammonium + pyruvate | cytoplasm | 4.3.1.17, 4.3.1.19 | NCAS0A15330 [G0V9E0_NAUCC] or G0VAW9_NAUCC | -
glycine hydroxymethyltransferase (arm) | L-serine + THF -> pmet_r_0502 | cytoplasm | - | G0VA89_NAUCC or G0VD09_NAUCC | -
glycine hydroxymethyltransferase (No1) | pmet_r_0502 + 1.8519e-05 prot_G0VA89 -> 5,10-methylenetetrahydrofolate + H2O + L-glycine | cytoplasm | - | G0VA89_NAUCC | -
5,10-methylenetetrahydrofolate reductase (NADPH) (arm) | 5,10-methylenetetrahydrofolate + 2 H+ + NADPH -> pmet_r_0080 | cytoplasm | - | G0VEA4_NAUCC or G0VCN3_NAUCC | -
5,10-methylenetetrahydrofolate reductase (NADPH) (No1) | pmet_r_0080 + 1.7361e-06 prot_G0VEA4 -> 5-methyltetrahydrofolate + NADP(+) | cytoplasm | - | G0VEA4_NAUCC | -
glucose 6-phosphate dehydrogenase (arm) | D-glucose 6-phosphate + NADP(+) -> pmet_r_0466 | cytoplasm | - | NCAS0H03590 [G0VJI9_NAUCC] or G0V5B0_NAUCC or NCAS0H03590 [G0VJI9_NAUCC] | -
glucose 6-phosphate dehydrogenase (No1) | pmet_r_0466 + 4.8648e-07 prot_G0VJI9 -> 6-O-phosphono-D-glucono-1,5-lactone + H+ + NADPH | cytoplasm | - | NCAS0H03590 [G0VJI9_NAUCC] | -
6-phosphogluconolactonase | 6-O-phosphono-D-glucono-1,5-lactone + H2O -> 6-phospho-D-gluconate + H+ | cytoplasm | 3.1.1.31 | G0VDT5_NAUCC | -
phosphogluconate dehydrogenase (No1) | 6-phospho-D-gluconate + NADP(+) + 3.8052e-06 prot_G0VGR6 -> carbon dioxide + D-ribulose 5-phosphate + NADPH | cytoplasm | - | G0VGR6_NAUCC | -
ribose-5-phosphate isomerase | D-ribulose 5-phosphate -> ribose-5-phosphate | cytoplasm | 5.3.1.6 | G0VA31_NAUCC | -
phosphoribosylpyrophosphate synthetase | ATP + ribose-5-phosphate -> AMP + H+ + PRPP | cytoplasm | 2.7.6.1 | (G0V5T2_NAUCC and G0V946_NAUCC) or (G0V5T2_NAUCC and G0V8L5_NAUCC) or (G0V946_NAUCC and G0VCY8_NAUCC) | -
ribose-5-phosphate isomerase (reversible) | ribose-5-phosphate -> D-ribulose 5-phosphate | cytoplasm | 5.3.1.6 | G0VA31_NAUCC | -
ribulose 5-phosphate 3-epimerase (No1) | D-ribulose 5-phosphate + 2.1368e-07 prot_G0V7S8 -> D-xylulose 5-phosphate | cytoplasm | - | G0V7S8_NAUCC | -
transketolase 1 (arm) | D-xylulose 5-phosphate + ribose-5-phosphate -> pmet_r_1049 | cytoplasm | - | G0VJU0_NAUCC or G0V883_NAUCC | -
transketolase 1 (No1) | pmet_r_1049 + 2.851e-06 prot_G0VJU0 -> glyceraldehyde 3-phosphate + sedoheptulose 7-phosphate | cytoplasm | - | G0VJU0_NAUCC | -
glyceraldehyde-3-phosphate dehydrogenase (arm) | glyceraldehyde 3-phosphate + NAD + phosphate -> pmet_r_0486 | cytoplasm | - | G0VDX5_NAUCC or G0VDX5_NAUCC or G0VDX5_NAUCC or NCAS0F04110 [G0VHC2_NAUCC] | -
glyceraldehyde-3-phosphate dehydrogenase (No1) | pmet_r_0486 + 9.5785e-06 prot_G0VDX5 -> 1,3-bisphospho-D-glycerate + H+ + NADH | cytoplasm | - | G0VDX5_NAUCC | -
diphosphoglyceromutase (No1) | 1,3-bisphospho-D-glycerate + 5.2411e-07 prot_G0VGV0 -> 2,3-bisphospho-D-glyceric acid + H+ | cytoplasm | - | G0VGV0_NAUCC | -
diphosphoglyceromutase (reversible) (No1) | 2,3-bisphospho-D-glyceric acid + H+ + 5.2411e-07 prot_G0VGV0 -> 1,3-bisphospho-D-glycerate | cytoplasm | - | G0VGV0_NAUCC | -
phosphoglycerate kinase (No1) | 1,3-bisphospho-D-glycerate + ADP + 2.8842e-07 prot_G0VIH0 -> 3-phosphonato-D-glycerate(3-) + ATP | cytoplasm | - | NCAS0G03180 [G0VIH0_NAUCC] | -
phosphoglycerate dehydrogenase (arm) | 3-phosphonato-D-glycerate(3-) + NAD -> pmet_r_0891 | cytoplasm | - | G0VFZ9_NAUCC or G0V8X7_NAUCC | -
phosphoglycerate dehydrogenase (No1) | pmet_r_0891 + 2.3304e-08 prot_G0VFZ9 -> 3-phospho-hydroxypyruvate + H+ + NADH | cytoplasm | - | G0VFZ9_NAUCC | -
phosphoglycerate dehydrogenase (No2) | pmet_r_0891 + 2.3304e-08 prot_G0V8X7 -> 3-phospho-hydroxypyruvate + H+ + NADH | cytoplasm | - | G0V8X7_NAUCC | -
phosphoglycerate mutase (arm) | 3-phosphonato-D-glycerate(3-) -> pmet_r_0893 | cytoplasm | - | G0VB23_NAUCC or G0VGV0_NAUCC | -
phosphoglycerate mutase (No1) | pmet_r_0893 + 5.2411e-07 prot_G0VB23 -> 2-phospho-D-glyceric acid | cytoplasm | - | G0VB23_NAUCC | -
phosphoglycerate mutase (reversible) (arm) | 2-phospho-D-glyceric acid -> pmet_r_0893_REV | cytoplasm | - | G0VB23_NAUCC or G0VGV0_NAUCC | -
phosphoglycerate mutase (reversible) (No1) | 5.2411e-07 prot_G0VB23 + pmet_r_0893_REV -> 3-phosphonato-D-glycerate(3-) | cytoplasm | - | G0VB23_NAUCC | -
phosphoglycerate kinase (reversible) (No1) | 3-phosphonato-D-glycerate(3-) + ATP + 7.8468e-07 prot_G0VIH0 -> 1,3-bisphospho-D-glycerate + ADP | cytoplasm | - | NCAS0G03180 [G0VIH0_NAUCC] | -
glyceraldehyde-3-phosphate dehydrogenase (reversible) (arm) | 1,3-bisphospho-D-glycerate + H+ + NADH -> pmet_r_0486_REV | cytoplasm | - | G0VDX5_NAUCC or G0VDX5_NAUCC or G0VDX5_NAUCC or NCAS0F04110 [G0VHC2_NAUCC] | -
glyceraldehyde-3-phosphate dehydrogenase (reversible) (No1) | 3.7742e-06 prot_G0VDX5 + pmet_r_0486_REV -> glyceraldehyde 3-phosphate + NAD + phosphate | cytoplasm | - | G0VDX5_NAUCC | -
transaldolase (No1) | glyceraldehyde 3-phosphate + sedoheptulose 7-phosphate + 1.213e-05 prot_G0VKQ5 -> D-erythrose 4-phosphate + D-fructose 6-phosphate | cytoplasm | - | G0VKQ5_NAUCC | -
transketolase 2 (arm) | D-erythrose 4-phosphate + D-xylulose 5-phosphate -> pmet_r_1050 | cytoplasm | - | G0VJU0_NAUCC or G0V883_NAUCC | -
transketolase 2 (No1) | 2.851e-06 prot_G0VJU0 + pmet_r_1050 -> D-fructose 6-phosphate + glyceraldehyde 3-phosphate | cytoplasm | - | G0VJU0_NAUCC | -
phosphofructokinase (arm) | ATP + D-fructose 6-phosphate -> pmet_r_0886 | cytoplasm | - | G0VGB3_NAUCC or G0VEM6_NAUCC | -
phosphofructokinase (No1) | pmet_r_0886 + 7.7809e-07 prot_G0VGB3 -> ADP + D-fructose 1,6-bisphosphate + H+ | cytoplasm | - | G0VGB3_NAUCC | -
fructose-bisphosphatase | D-fructose 1,6-bisphosphate + H2O -> D-fructose 6-phosphate + phosphate | cytoplasm | 3.1.3.11 | G0VKS4_NAUCC | -
glucose-6-phosphate isomerase (reversible) (No1) | D-fructose 6-phosphate + 4.2735e-07 prot_G0VBH6 -> D-glucose 6-phosphate | cytoplasm | - | G0VBH6_NAUCC | -
glucose-6-phosphate isomerase (No1) | D-glucose 6-phosphate + 2.7778e-07 prot_G0VBH6 -> D-fructose 6-phosphate | cytoplasm | - | G0VBH6_NAUCC | -
transaldolase (reversible) (No1) | D-erythrose 4-phosphate + D-fructose 6-phosphate + 1.213e-05 prot_G0VKQ5 -> glyceraldehyde 3-phosphate + sedoheptulose 7-phosphate | cytoplasm | - | G0VKQ5_NAUCC | -
fructose-bisphosphate aldolase (reversible) (No1) | dihydroxyacetone phosphate + glyceraldehyde 3-phosphate + 0.13889 prot_G0VJC3 -> D-fructose 1,6-bisphosphate | cytoplasm | - | G0VJC3_NAUCC | -
fructose-bisphosphate aldolase (No1) | D-fructose 1,6-bisphosphate + 4.3066e-06 prot_G0VJC3 -> dihydroxyacetone phosphate + glyceraldehyde 3-phosphate | cytoplasm | - | G0VJC3_NAUCC | -
triose-phosphate isomerase (No1) | dihydroxyacetone phosphate + 5.5556e-07 prot_G0V834 -> glyceraldehyde 3-phosphate | cytoplasm | - | G0V834_NAUCC | -
transketolase 1 (reversible) (arm) | glyceraldehyde 3-phosphate + sedoheptulose 7-phosphate -> pmet_r_1049_REV | cytoplasm | - | G0VJU0_NAUCC or G0V883_NAUCC | -
transketolase 1 (reversible) (No1) | 2.851e-06 prot_G0VJU0 + pmet_r_1049_REV -> D-xylulose 5-phosphate + ribose-5-phosphate | cytoplasm | - | G0VJU0_NAUCC | -
ribulose 5-phosphate 3-epimerase (reversible) (No1) | D-xylulose 5-phosphate + 2.1368e-07 prot_G0V7S8 -> D-ribulose 5-phosphate | cytoplasm | - | G0V7S8_NAUCC | -
transketolase 1 (reversible) (No2) | 2.851e-06 prot_G0V883 + pmet_r_1049_REV -> D-xylulose 5-phosphate + ribose-5-phosphate | cytoplasm | - | G0V883_NAUCC | -
transketolase 2 (reversible) (arm) | D-fructose 6-phosphate + glyceraldehyde 3-phosphate -> pmet_r_1050_REV | cytoplasm | - | G0VJU0_NAUCC or G0V883_NAUCC | -
transketolase 2 (reversible) (No1) | 2.851e-06 prot_G0VJU0 + pmet_r_1050_REV -> D-erythrose 4-phosphate + D-xylulose 5-phosphate | cytoplasm | - | G0VJU0_NAUCC | -
sedoheptulose 1,7-bisphosphate D-glyceraldehyde-3-phosphate-lyase (reversible) (No1) | D-erythrose 4-phosphate + dihydroxyacetone phosphate + 0.13889 prot_G0VJC3 -> sedoheptulose 1,7-bisphosphate | cytoplasm | - | G0VJC3_NAUCC | -
sedoheptulose bisphosphatase | sedoheptulose 1,7-bisphosphate -> phosphate + sedoheptulose 7-phosphate | cytoplasm | 3.1.3.37 | G0VAE6_NAUCC | -
phosphofructokinase (s7p) (arm) | ATP + sedoheptulose 7-phosphate -> pmet_r_0887 | cytoplasm | - | G0VGB3_NAUCC or G0VEM6_NAUCC | -
phosphofructokinase (s7p) (No1) | 7.7809e-07 prot_G0VGB3 + pmet_r_0887 -> ADP + H+ + sedoheptulose 1,7-bisphosphate | cytoplasm | - | G0VGB3_NAUCC | -
sedoheptulose 1,7-bisphosphate D-glyceraldehyde-3-phosphate-lyase (No1) | sedoheptulose 1,7-bisphosphate + 0.092593 prot_G0VJC3 -> D-erythrose 4-phosphate + dihydroxyacetone phosphate | cytoplasm | - | G0VJC3_NAUCC | -
D-fructose 1-phosphate D-glyceraldehyde-3-phosphate-lyase (reversible) (No1) | D-glyceraldehyde + dihydroxyacetone phosphate + 0.13889 prot_G0VJC3 -> D-fructose 1-phosphate | cytoplasm | - | G0VJC3_NAUCC | -
D-fructose 1-phosphate D-glyceraldehyde-3-phosphate-lyase (No1) | D-fructose 1-phosphate + 4.5687e-05 prot_G0VJC3 -> D-glyceraldehyde + dihydroxyacetone phosphate | cytoplasm | - | G0VJC3_NAUCC | -
phosphofructokinase (s7p) (No2) | 7.7809e-07 prot_G0VEM6 + pmet_r_0887 -> ADP + H+ + sedoheptulose 1,7-bisphosphate | cytoplasm | - | G0VEM6_NAUCC | -
transketolase 2 (reversible) (No2) | 2.851e-06 prot_G0V883 + pmet_r_1050_REV -> D-erythrose 4-phosphate + D-xylulose 5-phosphate | cytoplasm | - | G0V883_NAUCC | -
triose-phosphate isomerase (reversible) (No1) | glyceraldehyde 3-phosphate + 1.6633e-08 prot_G0V834 -> dihydroxyacetone phosphate | cytoplasm | - | G0V834_NAUCC | -
phosphofructokinase (No2) | pmet_r_0886 + 7.7809e-07 prot_G0VEM6 -> ADP + D-fructose 1,6-bisphosphate + H+ | cytoplasm | - | G0VEM6_NAUCC | -
transketolase 2 (No2) | 2.851e-06 prot_G0V883 + pmet_r_1050 -> D-fructose 6-phosphate + glyceraldehyde 3-phosphate | cytoplasm | - | G0V883_NAUCC | -
glyceraldehyde-3-phosphate dehydrogenase (reversible) (No2) | 3.7742e-06 prot_G0VHC2 + pmet_r_0486_REV -> glyceraldehyde 3-phosphate + NAD + phosphate | cytoplasm | - | G0VDX5_NAUCC | -
phosphoglycerate mutase (reversible) (No2) | 5.2411e-07 prot_G0VGV0 + pmet_r_0893_REV -> 3-phosphonato-D-glycerate(3-) | cytoplasm | - | G0VGV0_NAUCC | -
phosphoglycerate mutase (No2) | 5.2411e-07 prot_G0VGV0 + pmet_r_0893 -> 2-phospho-D-glyceric acid | cytoplasm | - | G0VGV0_NAUCC | -
glyceraldehyde-3-phosphate dehydrogenase (No2) | pmet_r_0486 + 9.5785e-06 prot_G0VHC2 -> 1,3-bisphospho-D-glycerate + H+ + NADH | cytoplasm | - | G0VDX5_NAUCC | -
transketolase 1 (No2) | pmet_r_1049 + 2.851e-06 prot_G0V883 -> glyceraldehyde 3-phosphate + sedoheptulose 7-phosphate | cytoplasm | - | G0V883_NAUCC | -
glucose 6-phosphate dehydrogenase (No2) | pmet_r_0466 + 4.8648e-07 prot_G0V5B0 -> 6-O-phosphono-D-glucono-1,5-lactone + H+ + NADPH | cytoplasm | - | G0V5B0_NAUCC | -
isocitrate dehydrogenase (NADP) (arm) | isocitrate + NADP(+) -> pmet_r_0659 | cytoplasm | - | G0V5S1_NAUCC or G0V7I2_NAUCC or G0VHE3_NAUCC | -
isocitrate dehydrogenase (NADP) (No1) | pmet_r_0659 + 4.7646e-06 prot_G0V5S1 -> 2-oxoglutarate + carbon dioxide + NADPH | cytoplasm | - | G0V5S1_NAUCC | -
isocitrate dehydrogenase (NADP) (No2) | pmet_r_0659 + 4.7646e-06 prot_G0V7I2 -> 2-oxoglutarate + carbon dioxide + NADPH | cytoplasm | - | G0V7I2_NAUCC | -
isocitrate dehydrogenase (NADP) (No3) | pmet_r_0659 + 4.7646e-06 prot_G0VHE3 -> 2-oxoglutarate + carbon dioxide + NADPH | cytoplasm | - | G0VHE3_NAUCC | -
5,10-methylenetetrahydrofolate reductase (NADPH) (No2) | pmet_r_0080 + 1.7361e-06 prot_G0VCN3 -> 5-methyltetrahydrofolate + NADP(+) | cytoplasm | - | G0VCN3_NAUCC | -
glycine hydroxymethyltransferase (reversible) (arm) | 5,10-methylenetetrahydrofolate + H2O + L-glycine -> pmet_r_0502_REV | cytoplasm | - | G0VA89_NAUCC or G0VD09_NAUCC | -
glycine hydroxymethyltransferase (reversible) (No1) | 1.7581e-05 prot_G0VA89 + pmet_r_0502_REV -> L-serine + THF | cytoplasm | - | G0VA89_NAUCC | -
glycine hydroxymethyltransferase (reversible) (No2) | 1.7581e-05 prot_G0VD09 + pmet_r_0502_REV -> L-serine + THF | cytoplasm | - | G0VD09_NAUCC | -
glycine hydroxymethyltransferase (No2) | pmet_r_0502 + 1.8519e-05 prot_G0VD09 -> 5,10-methylenetetrahydrofolate + H2O + L-glycine | cytoplasm | - | G0VD09_NAUCC | -
malate dehydrogenase, cytoplasmic (reversible) (No1) | H+ + NADH + oxaloacetate + 6.101e-08 prot_G0VD84 -> (S)-malate + NAD | cytoplasm | - | G0VD84_NAUCC | -
aspartate transaminase (No2) | pmet_r_0216 + 8.6266e-07 prot_G0V6N5 -> L-glutamate + oxaloacetate | cytoplasm | - | G0V6N5_NAUCC | -
aspartate transaminase (reversible) (No2) | 4.8393e-07 prot_G0V6N5 + pmet_r_0216_REV -> 2-oxoglutarate + L-aspartate | cytoplasm | - | G0V6N5_NAUCC | -
pyruvate carboxylase (No2) | pmet_r_0958 + 4.6296e-06 prot_G0VIY1 -> ADP + H+ + oxaloacetate + phosphate | cytoplasm | - | G0VIY1_NAUCC | -
pyruvate kinase (No2) | pmet_r_0962 + 1.1973e-06 prot_G0VFP1 -> ATP + pyruvate | cytoplasm | - | NCAS0E02380 [G0VFP1_NAUCC] | -
malate synthase (No2) | pmet_r_0716 + 9.992e-06 prot_G0VES9 -> (S)-malate + coenzyme A + H+ | cytoplasm | - | G0VES9_NAUCC | -
acetyl-CoA synthetase (No2) | pmet_r_0112 + 4.1708e-06 prot_G0VCT4 -> acetyl-CoA + AMP + diphosphate | cytoplasm | - | NCAS0C03040 [G0VCT4_NAUCC] | -
acetyl-CoA synthetase (No3) | pmet_r_0112 + 4.1708e-06 prot_G0VBT2 -> acetyl-CoA + AMP + diphosphate | cytoplasm | - | NCAS0B03240 [G0VBT2_NAUCC] | -
L-threonine deaminase | L-threonine -> 2-oxobutanoate + ammonium | cytoplasm | 4.3.1.17, 4.3.1.19 | NCAS0A15330 [G0V9E0_NAUCC] or G0VAW9_NAUCC | -
methylisocitrate lyase | (2S,3R)-3-hydroxybutane-1,2,3-tricarboxylic acid -> pyruvate + succinate | mitochondrion | 4.1.3.30 | G0V632_NAUCC | -
L-alanine transaminase (reversible) | L-glutamate + pyruvate -> 2-oxoglutarate + L-alanine | mitochondrion | 2.6.1.2 | G0VBZ1_NAUCC or G0V9H0_NAUCC | -
L-alanine transaminase | 2-oxoglutarate + L-alanine -> L-glutamate + pyruvate | mitochondrion | 2.6.1.2 | G0VBZ1_NAUCC or G0V9H0_NAUCC | -
aspartate transaminase (No1) | L-glutamate [mitochondrion] + oxaloacetate [mitochondrion] + 4.8393e-07 prot_G0V6N5 [cytoplasm] -> 2-oxoglutarate [mitochondrion] + L-aspartate [mitochondrion] | several | - | G0V6N5_NAUCC | -
L-erythro-4-hydroxyglutamate:2-oxoglutarate aminotransferase (No1) | 2-oxoglutarate [mitochondrion] + erythro-4-hydroxy-L-glutamic acid [mitochondrion] + 8.6266e-07 prot_G0V6N5 [cytoplasm] -> 4-hydroxy-2-oxoglutarate [mitochondrion] + L-glutamate [mitochondrion] | several | - | G0V6N5_NAUCC | -
oxoglutarate dehydrogenase (lipoamide) (No1) | 2-oxoglutarate [mitochondrion] + H+ [mitochondrion] + lipoamide [mitochondrion] + 4.2801e-07 prot_G0VKJ3 [cytoplasm] + 4.2801e-07 prot_G0V9W9 [cytoplasm] + 4.2801e-07 prot_G0VBW9 [cytoplasm] -> carbon dioxide [mitochondrion] + S(8)-succinyldihydrolipoamide [mitochondrion] | several | - | G0VBW9_NAUCC and NCAS0J00500 [G0VKJ3_NAUCC] and G0V9W9_NAUCC | -
oxoglutarate dehydrogenase (dihydrolipoamide S-succinyltransferase) (No1) | coenzyme A [mitochondrion] + S(8)-succinyldihydrolipoamide [mitochondrion] + 3.0899e-07 prot_G0VKJ3 [cytoplasm] + 3.0899e-07 prot_G0V9W9 [cytoplasm] + 3.0899e-07 prot_G0VBW9 [cytoplasm] -> dihydrolipoamide [mitochondrion] + succinyl-CoA [mitochondrion] | several | - | G0VBW9_NAUCC and NCAS0J00500 [G0VKJ3_NAUCC] and G0V9W9_NAUCC | -
glycine-cleavage complex (lipoamide) (arm) | dihydrolipoamide + NAD -> pmet_r_0505 | mitochondrion | - | (G0V763_NAUCC and G0V801_NAUCC and NCAS0J00500 [G0VKJ3_NAUCC] and G0VEH3_NAUCC) or (G0VBW9_NAUCC and NCAS0J00500 [G0VKJ3_NAUCC] and G0V9W9_NAUCC) | -
glycine-cleavage complex (lipoamide) (No1) | 3.0899e-07 prot_G0V763 [cytoplasm] + 3.0899e-07 prot_G0V801 [cytoplasm] + 3.0899e-07 prot_G0VEH3 [cytoplasm] + 3.0899e-07 prot_G0VKJ3 [cytoplasm] + pmet_r_0505 [mitochondrion] -> H+ [mitochondrion] + lipoamide [mitochondrion] + NADH [mitochondrion] | several | - | G0V763_NAUCC and G0V801_NAUCC and NCAS0J00500 [G0VKJ3_NAUCC] and G0VEH3_NAUCC | -
glycine-cleavage complex (lipoamide) (No1) | H+ [mitochondrion] + L-glycine [mitochondrion] + lipoamide [mitochondrion] + 4.2801e-07 prot_G0V763 [cytoplasm] + 4.2801e-07 prot_G0V801 [cytoplasm] + 4.2801e-07 prot_G0VEH3 [cytoplasm] + 4.2801e-07 prot_G0VKJ3 [cytoplasm] -> carbon dioxide [mitochondrion] + S(8)-aminomethyldihydrolipoamide [mitochondrion] | several | - | G0V763_NAUCC and G0V801_NAUCC and NCAS0J00500 [G0VKJ3_NAUCC] and G0VEH3_NAUCC | -
glycine-cleavage system (lipoamide) (No1) | S(8)-aminomethyldihydrolipoamide [mitochondrion] + THF [mitochondrion] + 3.0899e-07 prot_G0V763 [cytoplasm] + 3.0899e-07 prot_G0V801 [cytoplasm] + 3.0899e-07 prot_G0VEH3 [cytoplasm] + 3.0899e-07 prot_G0VKJ3 [cytoplasm] -> 5,10-methylenetetrahydrofolate [mitochondrion] + ammonium [mitochondrion] + dihydrolipoamide [mitochondrion] | several | - | G0V763_NAUCC and G0V801_NAUCC and NCAS0J00500 [G0VKJ3_NAUCC] and G0VEH3_NAUCC | -
glycine hydroxymethyltransferase (reversible) (arm) | 5,10-methylenetetrahydrofolate + H2O + L-glycine -> pmet_r_0503_REV | mitochondrion | - | G0VA89_NAUCC or G0VD09_NAUCC | -
glycine hydroxymethyltransferase (reversible) (No1) | 1.7581e-05 prot_G0VA89 [cytoplasm] + pmet_r_0503_REV [mitochondrion] -> L-serine [mitochondrion] + THF [mitochondrion] | several | - | G0VA89_NAUCC | -
glycine hydroxymethyltransferase (arm) | L-serine + THF -> pmet_r_0503 | mitochondrion | - | G0VA89_NAUCC or G0VD09_NAUCC | -
glycine hydroxymethyltransferase (No1) | 1.8519e-05 prot_G0VA89 [cytoplasm] + pmet_r_0503 [mitochondrion] -> 5,10-methylenetetrahydrofolate [mitochondrion] + H2O [mitochondrion] + L-glycine [mitochondrion] | several | - | G0VA89_NAUCC | -
glycine cleavage system (No1) | L-glycine [mitochondrion] + NAD [mitochondrion] + THF [mitochondrion] + 3.0899e-07 prot_G0V763 [cytoplasm] + 3.0899e-07 prot_G0V801 [cytoplasm] + 3.0899e-07 prot_G0VEH3 [cytoplasm] + 3.0899e-07 prot_G0VKJ3 [cytoplasm] -> 5,10-methylenetetrahydrofolate [mitochondrion] + ammonium [mitochondrion] + carbon dioxide [mitochondrion] + NADH [mitochondrion] | several | - | G0V763_NAUCC and G0V801_NAUCC and NCAS0J00500 [G0VKJ3_NAUCC] and G0VEH3_NAUCC | -
glycine-cleavage complex (lipoylprotein) (No1) | H+ [mitochondrion] + L-glycine [mitochondrion] + lipoylprotein [mitochondrion] + 3.0899e-07 prot_G0V763 [cytoplasm] + 3.0899e-07 prot_G0V801 [cytoplasm] + 3.0899e-07 prot_G0VEH3 [cytoplasm] + 3.0899e-07 prot_G0VKJ3 [cytoplasm] -> carbon dioxide [mitochondrion] + S(8)-aminomethyldihydrolipoylprotein [mitochondrion] | several | - | G0V763_NAUCC and G0V801_NAUCC and NCAS0J00500 [G0VKJ3_NAUCC] and G0VEH3_NAUCC | -

Subsystem: Carbon metabolism